Organism: Mogibacterium timidum. Proteins placed by automatic annotation (unreviewed entries).

Member. Genes: HW270_04425 (A0A7Y8VRR0), HW270_01555 (A0A7Y9B0E6)
  butanoate + acetyl-CoA = butanoyl-CoA + acetate [RHEA:30071]

Pathway: butanoate metabolism (lipid metabolism) in Mogibacterium timidum.
